L4m_c (haecon-GEM): Fatty acid biosynthesis (even-chain)
Organism: Haemonchus contortus
12 reactions and 4 genes.

1. Acyl-[acyl-carrier-protein]:malonyl-[acyl-carrier-protein] C-acyltransferase (decarboxylating), EC 2.3.1.85, 2.3.1.179
   acetyl-[ACP] + H+ + malonyl-[ACP] => [ACP] + acetoacetyl-[ACP] + CO2  (cytosol)
   Genes: V3C99_004091 or V3C99_017408

2. (3R)-3-hydroxybutanoyl-[acyl-carrier protein]:NADP+ oxidoreductase, EC 2.3.1.85, 2.3.1.86, 1.1.1.100
   acetoacetyl-[ACP] + H+ + NADPH => (R)-3-hydroxybutanoyl-[ACP] + NADP+  (cytosol)
   Genes: V3C99_017408

3. (3R)-3-hydroxybutanoyl-[acyl-carrier-protein] hydro-lyase, EC 2.3.1.85, 4.2.1.59
   (R)-3-hydroxybutanoyl-[ACP] => but-2-enoyl-[ACP] + H2O  (cytosol)
   Genes: V3C99_017408

4. butyryl-[acp]:NADP+ trans-2-oxidoreductase, EC 2.1.3.85, 1.3.1.39
   but-2-enoyl-[ACP] + H+ + NADPH => butyryl-[ACP] + NADP+  (cytosol)
   Genes: V3C99_011064 or V3C99_011065 or V3C99_017408

5. butyryl-[acyl-carrier protein]:malonyl-[acyl-carrier-protein] C-acyltransferase (decarboxylating), EC 2.3.1.85, 2.3.1.41, 2.3.1.179
   butyryl-[ACP] + H+ + malonyl-[ACP] => [ACP] + 3-oxohexanoyl-[ACP] + CO2  (cytosol)
   Genes: V3C99_004091 or V3C99_017408

6. (3R)-3-hydroxyhexanoyl-[acyl-carrier-protein]:NADP+ oxidoreductase, EC 2.3.1.85, 2.3.1.86, 1.1.1.100
   3-oxohexanoyl-[ACP] + H+ + NADPH => D-3-hydroxyhexanoyl-[ACP] + NADP+  (cytosol)
   Genes: V3C99_017408

7. (3R)-3-hydroxybutanoyl-[acyl-carrier-protein] hydro-lyase, EC 2.3.1.85, 4.2.1.59
   D-3-hydroxyhexanoyl-[ACP] => (2E)-hexenoyl-[ACP] + H2O  (cytosol)
   Genes: V3C99_017408

8. hexanoyl-[acp]:NADP+ trans-2-oxidoreductase, EC 2.3.1.85, 1.3.1.39
   (2E)-hexenoyl-[ACP] + H+ + NADPH => hexanoyl-[ACP] + NADP+  (cytosol)
   Genes: V3C99_017408

9. hexanoyl-[acyl-carrier protein]:malonyl-[acyl-carrier-protein] C-acyltransferase (decarboxylating), EC 2.3.1.85, 2.3.1.41, 2.3.1.179
   H+ + hexanoyl-[ACP] + malonyl-[ACP] => [ACP] + 3-oxooctanoyl-[ACP] + CO2  (cytosol)
   Genes: V3C99_004091 or V3C99_017408

10. (3R)-3-hydroxyoctanoyl-[acyl-carrier-protein]:NADP+ oxidoreductase, EC 2.3.1.85, 2.3.1.86, 1.1.1.100
   3-oxooctanoyl-[ACP] + H+ + NADPH => (R)-3-hydroxyoctanoyl-[ACP] + NADP+  (cytosol)
   Genes: V3C99_017408

11. (3R)-3-hydroxyoctanoyl-[acyl-carrier-protein] hydro-lyase, EC 2.3.1.85, 4.2.1.59
   (R)-3-hydroxyoctanoyl-[ACP] => (2E)-octenoyl-[ACP] + H2O  (cytosol)
   Genes: V3C99_017408

12. octanoyl-[acp]:NADP+ trans-2-oxidoreductase, EC 2.3.1.85, 1.3.1.39
   (2E)-octenoyl-[ACP] + H+ + NADPH => NADP+ + octanoyl-[ACP]  (cytosol)
   Genes: V3C99_017408

Genes: V3C99_004091, V3C99_017408, V3C99_011064, V3C99_011065